Pathway: Virion - Hepatitis viruses - Bactrocera oleae (olive fruit fly)
KEGG pathway bod03272
Organism: Bactrocera oleae (olive fruit fly) (Eukaryotes > Animals > Insects > Diptera)
The steps and any description are KEGG's general ones. This genome's genes are matched to them by orthology.
Class: Genetic Information Processing > Information processing in viruses

Genes
- Egfr (106627005): epidermal growth factor receptor isoform X1 [K04361; EC 2.7.10.1]
- Tsp96F (106627770): tetraspanin-8 [K06508]
- Lamp1 (106617693): lysosome-associated membrane glycoprotein 1 [K06528]
- ome (106614902): venom dipeptidyl peptidase 4 isoform X4 [K01278; EC 3.4.14.5]
- 106615108: venom dipeptidyl peptidase 4 [K01278; EC 3.4.14.5]
- ALiX (106623205): programmed cell death 6-interacting protein [K12200]
- Ist1 (106615846): IST1 homolog isoform X1 [K19476]
- Chmp1 (106620533): charged multivesicular body protein 1b [K12197]
- shrb (106619630): charged multivesicular body protein 4 [K12194]
- 106619496: charged multivesicular body protein 7 [K15053]
- Vps4 (106618718): vacuolar protein sorting-associated protein 4 [K12196]
- Tsp39D (106624427): CD63 antigen [K06497]
- Tsp29Fa (106625683): CD63 antigen [K06497]
- Tsp42Eb (106627235): CD63 antigen [K06497]
- 106627271: 23 kDa integral membrane protein [K06497]
- 106627290: 23 kDa integral membrane protein [K06497]
- 106627321: 23 kDa integral membrane protein [K06497]
- Tsp42Ee (106627333): 23 kDa integral membrane protein [K06497]
- TSG101 (106616289): tumor susceptibility gene 101 protein [K12183]
